Heme O biosynthesis in Streptomyces dioscori

Class: Porphyrin-containing compound metabolism. Proteins placed by automatic annotation (unreviewed entries).

Sub-pathway: heme O from protoheme
Step 1 of 1: heme o synthase (EC 2.5.1.141). Genes: ctaB (C6Y14_17660, A0A2P8Q7J8)
  heme b + (2E,6E)-farnesyl diphosphate + H2O = Fe(II)-heme o + diphosphate [RHEA:28070]
